One subsystem of AGORA2 Citrobacter amalonaticus FDAARGOS 122, a genome-scale metabolic model of Citrobacter amalonaticus FDAARGOS 122, version 2.01: 3 reactions and 6 genes.

1. Superoxide Dismutase, EC 1.15.1.1
   2 proton + 2 superoxide => Hydrogen peroxide + O2  (cytosol)
   Genes: Citrobacter_amalonaticus_FDAARGOS_122__.RAST.CDS.1510 or Citrobacter_amalonaticus_FDAARGOS_122__.RAST.CDS.3908 or Citrobacter_amalonaticus_FDAARGOS_122__.RAST.CDS.3925

2. hydrogen peroxide reductase (thioredoxin), EC 1.11.1.7
   Hydrogen peroxide + Reduced thioredoxin => 2 Water + Oxidized thioredoxin  (cytosol)
   Genes: Citrobacter_amalonaticus_FDAARGOS_122__.RAST.CDS.1647

3. Hydrogen-Peroxide:Hydrogen-Peroxide Oxidoreductase Ec:1.11.1.6
   2 Hydrogen peroxide => 2 Water + O2  (cytosol)
   Genes: Citrobacter_amalonaticus_FDAARGOS_122__.RAST.CDS.3812 or Citrobacter_amalonaticus_FDAARGOS_122__.RAST.CDS.1469

Subsystem: ROS detoxification